MapMan bin: Chromatin organisation > organelle machinery > plastid nucleoid-associated activities
Species: Solanum tuberosum
Database: MapMan bin assignment (PLAZA 5.0)
Identifier: 12.6.2
Parent bin: Chromatin organisation > organelle machinery
Child terms with annotated genes: Chromatin organisation > organelle machinery > plastid nucleoid-associated activities > DNA-binding factor (PEND) (1); Chromatin organisation > organelle machinery > plastid nucleoid-associated activities > regulatory protein (TCP34) (1)

Chromatin organisation > organelle machinery > plastid nucleoid-associated activities > DNA-binding factor (PEND) (1):
- LOC102588960 (uncharacterized LOC102588960)

Chromatin organisation > organelle machinery > plastid nucleoid-associated activities > regulatory protein (TCP34) (1):
- LOC102582673 (uncharacterized LOC102582673)
